A KEGG organism pathway
Organism: Oryza sativa japonica (Japanese rice) (Eukaryotes > Plants > Monocots > Grass family)
Derived from the reference map by orthology, which does not show that the pathway is active here.

[Reaction sequence 1]
1. L-Leucine <=> 4-Methyl-2-oxopentanoate. L-Leucine + 2-Oxoglutarate <=> 4-Methyl-2-oxopentanoate + L-Glutamate (R01090, EC 2.6.1.42). Catalysed by branched-chain amino acid aminotransferase: 136356559, 4331322, 4332151, 4336645, 4339583.
2. 4-Methyl-2-oxopentanoate + Enzyme N6-(lipoyl)lysine => [Dihydrolipoyllysine-residue (2-methylpropanoyl)transferase] S-(3-methylbutanoyl)dihydrolipoyllysine. 4-Methyl-2-oxopentanoate + Thiamin diphosphate <=> 3-Methyl-1-hydroxybutyl-ThPP + CO2 (R07601, EC 1.2.4.4). Catalysed by 2-oxoisovalerate dehydrogenase E1 component subunit alpha: 4351684; 2-oxoisovalerate dehydrogenase E1 component subunit beta: 4342508. Then: 3-Methyl-1-hydroxybutyl-ThPP + Enzyme N6-(lipoyl)lysine <=> [Dihydrolipoyllysine-residue (2-methylpropanoyl)transferase] S-(3-methylbutanoyl)dihydrolipoyllysine + Thiamin diphosphate (R07602, EC 1.2.4.4). Catalysed by 2-oxoisovalerate dehydrogenase E1 component subunit alpha: 4351684; 2-oxoisovalerate dehydrogenase E1 component subunit beta: 4342508.
3. [Dihydrolipoyllysine-residue (2-methylpropanoyl)transferase] S-(3-methylbutanoyl)dihydrolipoyllysine => 3-Methylbutanoyl-CoA + Enzyme N6-(dihydrolipoyl)lysine. 3-Methylbutanoyl-CoA + Enzyme N6-(dihydrolipoyl)lysine <=> CoA + [Dihydrolipoyllysine-residue (2-methylpropanoyl)transferase] S-(3-methylbutanoyl)dihydrolipoyllysine (R04097, EC 2.3.1.168). Catalysed by 2-oxoisovalerate dehydrogenase E2 component (dihydrolipoyl transacylase): 4327289.
4. Enzyme N6-(dihydrolipoyl)lysine => Enzyme N6-(lipoyl)lysine. Enzyme N6-(dihydrolipoyl)lysine + NAD+ <=> Enzyme N6-(lipoyl)lysine + NADH + H+ (R07618, EC 1.8.1.4). Catalysed by dihydrolipoyl dehydrogenase: 4326849, 4326980, 4337862, 4337881.
5. From the product of step 3: 3-Methylbutanoyl-CoA => 3-Methylcrotonyl-CoA. 3-Methylbutanoyl-CoA + FAD <=> 3-Methylcrotonyl-CoA + FADH2 (R04095, EC 1.3.8.4, 1.3.8.7). Catalysed by acyl-CoA dehydrogenase: 4344267; isovaleryl-CoA dehydrogenase: IVD (4337676).
6. 3-Methylcrotonyl-CoA => 3-Methylglutaconyl-CoA. ATP + 3-Methylcrotonyl-CoA + HCO3- <=> ADP + Orthophosphate + 3-Methylglutaconyl-CoA (R04138, EC 6.4.1.4). Catalysed by 3-methylcrotonyl-CoA carboxylase alpha subunit: MCCA (4352741); 3-methylcrotonyl-CoA carboxylase beta subunit: 4345605.
7. 3-Methylglutaconyl-CoA <=> (S)-3-Hydroxy-3-methylglutaryl-CoA. (S)-3-Hydroxy-3-methylglutaryl-CoA <=> 3-Methylglutaconyl-CoA + H2O (R02085, EC 4.2.1.18). Catalysed by methylglutaconyl-CoA hydratase: 4330184.
8. (S)-3-Hydroxy-3-methylglutaryl-CoA => Acetoacetate. (S)-3-Hydroxy-3-methylglutaryl-CoA <=> Acetyl-CoA + Acetoacetate (R01360, EC 4.1.3.4). Catalysed by hydroxymethylglutaryl-CoA lyase: 4326266, 4349718, 4351434.

[Further reactions]
3-Methyl-2-oxobutanoic acid + Thiamin diphosphate => 2-Methyl-1-hydroxypropyl-ThPP. 3-Methyl-2-oxobutanoic acid + Thiamin diphosphate <=> 2-Methyl-1-hydroxypropyl-ThPP + CO2 (R07599, EC 1.2.4.4). Catalysed by 2-oxoisovalerate dehydrogenase E1 component subunit alpha: 4351684; 2-oxoisovalerate dehydrogenase E1 component subunit beta: 4342508.
2-Methyl-1-hydroxypropyl-ThPP + Enzyme N6-(lipoyl)lysine <=> [Dihydrolipoyllysine-residue (2-methylpropanoyl)transferase] S-(2-methylpropanoyl)dihydrolipoyllysine + Thiamin diphosphate (R07600, EC 1.2.4.4). Catalysed by 2-oxoisovalerate dehydrogenase E1 component subunit alpha: 4351684; 2-oxoisovalerate dehydrogenase E1 component subunit beta: 4342508.
(S)-3-Methyl-2-oxopentanoic acid + Thiamin diphosphate => 2-Methyl-1-hydroxybutyl-ThPP. (S)-3-Methyl-2-oxopentanoic acid + Thiamin diphosphate <=> 2-Methyl-1-hydroxybutyl-ThPP + CO2 (R07603, EC 1.2.4.4). Catalysed by 2-oxoisovalerate dehydrogenase E1 component subunit alpha: 4351684; 2-oxoisovalerate dehydrogenase E1 component subunit beta: 4342508.
Enzyme N6-(lipoyl)lysine + 2-Methyl-1-hydroxybutyl-ThPP => [Dihydrolipoyllysine-residue (2-methylpropanoyl)transferase] S-(2-methylbutanoyl)dihydrolipoyllysine + Thiamin diphosphate. 2-Methyl-1-hydroxybutyl-ThPP + Enzyme N6-(lipoyl)lysine <=> [Dihydrolipoyllysine-residue (2-methylpropanoyl)transferase] S-(2-methylbutanoyl)dihydrolipoyllysine + Thiamin diphosphate (R07604, EC 1.2.4.4). Catalysed by 2-oxoisovalerate dehydrogenase E1 component subunit alpha: 4351684; 2-oxoisovalerate dehydrogenase E1 component subunit beta: 4342508.
[Dihydrolipoyllysine-residue (2-methylpropanoyl)transferase] S-(2-methylbutanoyl)dihydrolipoyllysine => (S)-2-Methylbutanoyl-CoA + Enzyme N6-(dihydrolipoyl)lysine. (S)-2-Methylbutanoyl-CoA + Enzyme N6-(dihydrolipoyl)lysine <=> CoA + [Dihydrolipoyllysine-residue (2-methylpropanoyl)transferase] S-(2-methylbutanoyl)dihydrolipoyllysine (R03174, EC 2.3.1.168). Catalysed by 2-oxoisovalerate dehydrogenase E2 component (dihydrolipoyl transacylase): 4327289.
(S)-2-Methylbutanoyl-CoA => 2-Methylbut-2-enoyl-CoA. (S)-2-Methylbutanoyl-CoA + Acceptor <=> 2-Methylbut-2-enoyl-CoA + Reduced acceptor (R03172, EC 1.3.8.7). Catalysed by acyl-CoA dehydrogenase: 4344267.
2-Methylbut-2-enoyl-CoA => (2S,3S)-3-Hydroxy-2-methylbutanoyl-CoA. (2S,3S)-3-Hydroxy-2-methylbutanoyl-CoA <=> 2-Methylbut-2-enoyl-CoA + H2O (R04204, EC 4.2.1.17). Catalysed by enoyl-CoA hydratase: 4332628.
2-Methylacetoacetyl-CoA => Propanoyl-CoA + Acetyl-CoA. Propanoyl-CoA + Acetyl-CoA <=> CoA + 2-Methylacetoacetyl-CoA (R00927, EC 2.3.1.16). Catalysed by acetyl-CoA acyltransferase 1: 4331150, 4348804.
Acetyl-CoA <=> Acetoacetyl-CoA. 2 Acetyl-CoA <=> CoA + Acetoacetyl-CoA (R00238, EC 2.3.1.16, 2.3.1.9). Catalysed by acetyl-CoA C-acetyltransferase: 4326136, 4346520; acetyl-CoA acyltransferase 1: 4331150, 4348804.
Acetyl-CoA + Acetoacetyl-CoA => (S)-3-Hydroxy-3-methylglutaryl-CoA. (S)-3-Hydroxy-3-methylglutaryl-CoA + CoA <=> Acetyl-CoA + H2O + Acetoacetyl-CoA (R01978, EC 2.3.3.10). Catalysed by hydroxymethylglutaryl-CoA synthase: 4331418, 4346215, 4347614.
[Dihydrolipoyllysine-residue (2-methylpropanoyl)transferase] S-(2-methylpropanoyl)dihydrolipoyllysine => 2-Methylpropanoyl-CoA + Enzyme N6-(dihydrolipoyl)lysine. 2-Methylpropanoyl-CoA + Enzyme N6-(dihydrolipoyl)lysine <=> CoA + [Dihydrolipoyllysine-residue (2-methylpropanoyl)transferase] S-(2-methylpropanoyl)dihydrolipoyllysine (R02662, EC 2.3.1.168). Catalysed by 2-oxoisovalerate dehydrogenase E2 component (dihydrolipoyl transacylase): 4327289.
2-Methylpropanoyl-CoA => 2-Methylprop-2-enoyl-CoA. 2-Methylpropanoyl-CoA + Acceptor <=> 2-Methylprop-2-enoyl-CoA + Reduced acceptor (R02661, EC 1.3.8.7). Catalysed by acyl-CoA dehydrogenase: 4344267.
2-Methylprop-2-enoyl-CoA => (S)-3-Hydroxyisobutyryl-CoA. 2-Methylprop-2-enoyl-CoA + H2O <=> (S)-3-Hydroxyisobutyryl-CoA (R04224, EC 4.2.1.17). Catalysed by enoyl-CoA hydratase: 4332628.
(S)-3-Hydroxyisobutyryl-CoA => (S)-3-Hydroxyisobutyrate. (S)-3-Hydroxyisobutyryl-CoA + H2O <=> CoA + (S)-3-Hydroxyisobutyrate (R05064, EC 3.1.2.4). Catalysed by 3-hydroxyisobutyryl-CoA hydrolase: 4324637, 4341424, 4349332, 4349468, 4351929.
(S)-3-Hydroxyisobutyrate <=> (S)-Methylmalonate semialdehyde. (S)-3-Hydroxyisobutyrate + NAD+ <=> (S)-Methylmalonate semialdehyde + NADH + H+ (R05066, EC 1.1.1.31). Catalysed by 3-hydroxyisobutyrate dehydrogenase: 4326545; 3-hydroxyisobutyrate/3-hydroxypropionate dehydrogenase: 9268115.
(S)-Methylmalonate semialdehyde => Methylmalonate. (S)-Methylmalonate semialdehyde + NAD+ + H2O <=> Methylmalonate + NADH + H+ (R03869, EC 1.2.1.3). Catalysed by aldehyde dehydrogenase (NAD+): 4330146, 4330149, 4330612, 4336538, 4340725, 4344358, 4349966, 9271186; aldehyde dehydrogenase family 7 member A1: 4347172.
Methylmalonate => (R)-Methylmalonyl-CoA. Methylmalonate + CoA + ATP <=> (R)-Methylmalonyl-CoA + AMP + Diphosphate (R03383, EC 6.2.1.-). Catalysed by malonyl-CoA/methylmalonyl-CoA synthetase: 4327020.
3-Methylcrotonyl-CoA <=> 3-Hydroxyisovaleryl-CoA. 3-Hydroxyisovaleryl-CoA <=> 3-Methylcrotonyl-CoA + H2O (R04137, EC 4.2.1.17). Catalysed by enoyl-CoA hydratase: 4332628.
L-Valine <=> 3-Methyl-2-oxobutanoic acid. L-Valine + 2-Oxoglutarate <=> 3-Methyl-2-oxobutanoic acid + L-Glutamate (R01214, EC 2.6.1.42). Catalysed by branched-chain amino acid aminotransferase: 136356559, 4331322, 4332151, 4336645, 4339583.
(R)-3-Amino-2-methylpropanoate <=> 2-Methyl-3-oxopropanoate. (R)-3-Amino-2-methylpropanoate + Pyruvate <=> 2-Methyl-3-oxopropanoate + L-Alanine (R02050, EC 2.6.1.40). Catalysed by alanine-glyoxylate transaminase / (R)-3-amino-2-methylpropionate-pyruvate transaminase: 4331779, 4332775, 4339095.
2-Methyl-3-oxopropanoate => Propanoyl-CoA. 2-Methyl-3-oxopropanoate + CoA + NAD+ <=> Propanoyl-CoA + CO2 + NADH + H+ (R00922, EC 1.2.1.27). Catalysed by malonate-semialdehyde dehydrogenase (acetylating) / methylmalonate-semialdehyde dehydrogenase: 4342610.
L-Isoleucine <=> (S)-3-Methyl-2-oxopentanoic acid. L-Isoleucine + 2-Oxoglutarate <=> (S)-3-Methyl-2-oxopentanoic acid + L-Glutamate (R02199, EC 2.6.1.42). Catalysed by branched-chain amino acid aminotransferase: 136356559, 4331322, 4332151, 4336645, 4339583.

[Compounds on the reference map, across all species]
Acetyl-CoA; Thiamin diphosphate; Succinyl-CoA; Propanoyl-CoA; L-Leucine; 3-Methyl-2-oxobutanoic acid; Acetoacetate; L-Valine; 4-Methyl-2-oxopentanoate; Acetoacetyl-CoA; 2-Methyl-3-oxopropanoate; (S)-3-Hydroxy-3-methylglutaryl-CoA; L-Isoleucine; 2-Methylpropanoyl-CoA; (S)-3-Methyl-2-oxopentanoic acid; (S)-Methylmalonyl-CoA; (R)-3-Amino-2-methylpropanoate; (R)-Methylmalonyl-CoA; Methylmalonate; 3-Methylbutanoyl-CoA; 3-Methylcrotonyl-CoA; 3-Methylglutaconyl-CoA; L-3-Aminoisobutanoate; 2-Methylacetoacetyl-CoA; 2-Methylbut-2-enoyl-CoA; 2-Methylprop-2-enoyl-CoA; (2S,3S)-3-Hydroxy-2-methylbutanoyl-CoA; Branched chain fatty acid; 3-Hydroxyisovaleryl-CoA; (S)-3-Hydroxyisobutyryl-CoA; (S)-3-Hydroxyisobutyrate; (S)-Methylmalonate semialdehyde; Enzyme N6-(lipoyl)lysine; Enzyme N6-(dihydrolipoyl)lysine; 3-Methyl-1-hydroxybutyl-ThPP; [Dihydrolipoyllysine-residue (2-methylpropanoyl)transferase] S-(3-methylbutanoyl)dihydrolipoyllysine; 2-Methyl-1-hydroxypropyl-ThPP; [Dihydrolipoyllysine-residue (2-methylpropanoyl)transferase] S-(2-methylpropanoyl)dihydrolipoyllysine; 2-Methyl-1-hydroxybutyl-ThPP; [Dihydrolipoyllysine-residue (2-methylpropanoyl)transferase] S-(2-methylbutanoyl)dihydrolipoyllysine; (S)-2-Methylbutanoyl-CoA; 3-Hydroxyisovalerate

Name of this pathway: Valine, leucine and isoleucine degradation - Oryza sativa japonica (Japanese rice)
KEGG pathway osa00280
Class: Metabolism > Amino acid metabolism

[Modules complete in this genome]
Leucine degradation, leucine => acetoacetate + acetyl-CoA (M00036)

[Related pathways]
Citrate cycle (TCA cycle); Pyrimidine metabolism; Valine, leucine and isoleucine biosynthesis; Propanoate metabolism; Terpenoid backbone biosynthesis
